Organism: Psychromicrobium silvestre. Proteins placed by automatic annotation (unreviewed entries).

Member: thymidylate synthase (EC 2.1.1.45). Genes: thyA (FHU41_001550, A0A7Y9S695)
  dUMP + (6R)-5,10-methylene-5,6,7,8-tetrahydrofolate = 7,8-dihydrofolate + dTMP [RHEA:12104]

Pathway: dTTP biosynthesis (pyrimidine metabolism) in Psychromicrobium silvestre.
